Xylan biosynthesis

Organism: Ipomoea triloba
Source: Plant Reactome R-ITR-5654909; GO: xylan biosynthetic process (GO:0045492)

Inferred computationally, by protein orthology, from the curated rice pathway; names of forms and residue numbers follow that pathway's proteins.

Parent pathway: Carbohydrate metabolism

Steps (the source gives no order; links and order are inferred where one step's product is used by another):

Reaction 1: (1->4)-beta-D-xylan [Golgi lumen]->(1->4)-beta-D-xylan (n+1) [Golgi lumen]
(1->4)-beta-D-xylan + UDP-Xyl → (1->4)-beta-D-xylan (n+1) + UDP
Takes place in: Golgi lumen
Catalyst: glycotransferase family GT43, 1,4-beta-D-xylan synthase activity (EC 2.4.2.24)
Where:
  UDP-Xyl = UDP-alpha-D-xylose(2-)
  (1->4)-beta-D-xylan (n+1) = (1->4)-beta-D-xylan
  glycotransferase family GT43 = any of Homologues of Glycosyltranferase family GT43 OsGT43H (LOC_Os04 g01280), LOC116007089
  Homologues of Glycosyltranferase family GT43 OsGT43H (LOC_Os04 g01280) = any of LOC116022411, LOC116022103, LOC116026612
Next: step 2

Reaction 2: (1->4)-beta-D-xylan (n+1) [Golgi lumen]->glucuronoxylan [Golgi lumen]
(1->4)-beta-D-xylan (n+1) + UDP-GlcA → glucuronoxylan + UDP
Takes place in: Golgi lumen
Catalyst: Homologues of GUX2 like (LOC_Os03g08600), glucuronoxylan glucuronosyltransferase activity
Where:
  UDP-GlcA = UDP-alpha-D-glucuronate(3-)
  Homologues of GUX2 like (LOC_Os03g08600) = any of LOC116022167, LOC116027114

Participating genes (6): LOC116007089, LOC116022103, LOC116022167, LOC116022411, LOC116026612, LOC116027114